Acetyl-CoA biosynthesis in Crocosphaera watsonii WH 8501

Class: Metabolic intermediate biosynthesis. Proteins placed by automatic annotation (unreviewed entries).

Sub-pathway: acetyl-CoA from acetate
Step 1 of 2: acetate kinase (EC 2.7.2.1). Genes: ackA (CwatDRAFT_2250, Q4BZT7)
  acetate + ATP = acetyl phosphate + ADP [RHEA:11352]
